Araha.18685s0003 targets
Arabidopsis halleri, PlantRegMap

Method: promoter motif matches that lie in conserved elements or pass the FunTFBS conservation filter

Targets with a functional binding site (FunTFBS) (32):
Araha.6262s0009, Araha.4285s0002, Araha.4507s0007, Araha.16557s0001, Araha.4309s0005, Araha.1448s0005, Araha.20073s0005, Araha.3449s0012, Araha.3365s0025, Araha.4860s0008, Araha.11084s0002, Araha.16225s0004, Araha.12210s0008, Araha.2867s0003, Araha.4538s0012, Araha.7400s0001, Araha.2541s0010, Araha.5534s0008, Araha.2504s0016, Araha.5533s0002, Araha.18703s0002, Araha.2754s0003, Araha.0363s0010, Araha.16804s0009, Araha.0439s0008,
Araha.12666s0013, Araha.11756s0406, Araha.11756s0405, Araha.2597s0012, Araha.4820s0018, Araha.17613s0007, Araha.10294s0011

Targets with a motif in a conserved element (342):
Araha.0091s0012, Araha.0091s0017, Araha.0105s0003, Araha.0152s0010, Araha.0265s0001, Araha.0299s0003, Araha.0367s0003, Araha.0403s0008, Araha.0550s0031, Araha.0602s0003, Araha.0620s0007, Araha.0625s0001, Araha.0650s0016, Araha.0665s0008, Araha.0684s0003, Araha.0689s0017, Araha.0689s0018, Araha.0850s0008, Araha.0863s0007, Araha.0890s0005, Araha.0898s0002, Araha.10017s0002, Araha.10017s0005, Araha.10249s0002, Araha.10283s0006,
Araha.10304s0001, Araha.10304s0009, Araha.10371s0011, Araha.10509s0001, Araha.1061s0013, Araha.10681s0002, Araha.10683s0006, Araha.10709s0002, Araha.10817s0011, Araha.1085s0005, Araha.10862s0009, Araha.10953s0002, Araha.10968s0005, Araha.10976s0015, Araha.11126s0005, Araha.11285s0001, Araha.11287s0004, Araha.11355s0011, Araha.11372s0003, Araha.11492s0011, Araha.11551s0019, Araha.11630s0022, Araha.1164s0006, Araha.11745s0003, Araha.11756s0019,
Araha.11756s0020, Araha.11828s0003, Araha.1197s0011, Araha.12210s0017, Araha.12224s0003, Araha.12285s0002, Araha.12348s0008, Araha.12428s0013, Araha.1261s0001, Araha.12691s0002, Araha.12776s0009, Araha.12817s0001, Araha.12824s0006, Araha.1283s0001, Araha.12857s0004, Araha.12857s0005, Araha.12896s0003, Araha.1298s0004, Araha.1298s0009, Araha.1298s0010, Araha.1304s0002, Araha.1306s0004, Araha.13266s0003, Araha.13311s0001, Araha.13360s0003,
Araha.13521s0004, Araha.13532s0004, Araha.1353s0003, Araha.1353s0004, Araha.13948s0004, Araha.1407s0042, Araha.14169s0001, Araha.1421s0009, Araha.14240s0003, Araha.1435s0007, Araha.14387s0009, Araha.1503s0009, Araha.15123s0002, Araha.15314s0001, Araha.15383s0006, Araha.15691s0008, Araha.1578s0006, Araha.1610s0004, Araha.16110s0008, Araha.16112s0008, Araha.1615s0003, Araha.16261s0007, Araha.1635s0001, Araha.1657s0014, Araha.16799s0001,
Araha.16919s0004, Araha.1729s0004, Araha.17390s0001, Araha.1744s0005, Araha.17452s0008, Araha.17454s0014, Araha.17556s0001, Araha.17605s0002, Araha.17616s0014, Araha.17879s0001, Araha.18277s0004, Araha.18278s0012, Araha.18331s0002, Araha.18479s0015, Araha.18479s0016, Araha.1854s0004, Araha.1865s0007, Araha.18696s0005, Araha.1871s0009, Araha.1893s0008, Araha.19067s0001, Araha.19354s0002, Araha.19449s0016, Araha.1956s0002, Araha.1956s0003,
Araha.1964s0004, Araha.19888s0005, Araha.20392s0003, Araha.21099s0002, Araha.2114s0005, Araha.2117s0004, Araha.2124s0006, Araha.2124s0007, Araha.2133s0001, Araha.2134s0002, Araha.21617s0002, Araha.21679s0006, Araha.21743s0001, Araha.22085s0001, Araha.2210s0005, Araha.2224s0004, Araha.22287s0005, Araha.22349s0007, Araha.22395s0001, Araha.2258s0011, Araha.2258s0017, Araha.2280s0013, Araha.2287s0002, Araha.23208s0011, Araha.23368s0009,
Araha.23368s0016, Araha.23368s0030, Araha.23599s0008, Araha.2361s0006, Araha.24237s0006, Araha.24257s0007, Araha.24635s0007, Araha.2466s0007, Araha.24710s0001, Araha.24710s0002, Araha.2471s0008, Araha.24789s0006, Araha.24929s0003, Araha.2525s0004, Araha.25299s0013, Araha.25338s0002, Araha.2549s0008, Araha.2561s0007, Araha.25759s0001, Araha.2632s0002, Araha.2660s0004, Araha.2690s0004, Araha.27603s0004, Araha.2773s0024, Araha.2773s0029,
Araha.2779s0002, Araha.2817s0006, Araha.29284s0006, Araha.29752s0002, Araha.2977s0001, Araha.30146s0002, Araha.30177s0006, Araha.30213s0004, Araha.30214s0004, Araha.3034s0006, Araha.3045s0002, Araha.30656s0002, Araha.30893s0002, Araha.3091s0014, Araha.3105s0026, Araha.3134s0020, Araha.3134s0024, Araha.31379s0001, Araha.31503s0002, Araha.3199s0027, Araha.3202s0002, Araha.3202s0010, Araha.32655s0002, Araha.3284s0015, Araha.3284s0021,
Araha.3284s0025, Araha.3287s0002, Araha.3287s0017, Araha.3305s0001, Araha.33415s0002, Araha.3403s0009, Araha.3437s0001, Araha.34834s0005, Araha.3499s0001, Araha.35276s0007, Araha.35641s0003, Araha.3596s0002, Araha.36352s0005, Araha.3644s0001, Araha.3696s0005, Araha.37876s0002, Araha.3802s0006, Araha.3806s0005, Araha.38174s0003, Araha.38658s0002, Araha.3867s0001, Araha.3867s0002, Araha.3869s0001, Araha.39182s0003, Araha.39649s0002,
Araha.39649s0004, Araha.3975s0005, Araha.39975s0001, Araha.4024s0006, Araha.4027s0015, Araha.4168s0004, Araha.41871s0001, Araha.4260s0007, Araha.42842s0003, Araha.4309s0015, Araha.4425s0013, Araha.4433s0009, Araha.4433s0015, Araha.4584s0004, Araha.46031s0002, Araha.4629s0015, Araha.4736s0007, Araha.4747s0007, Araha.48336s0006, Araha.4834s0001, Araha.4866s0005, Araha.4881s0010, Araha.4885s0003, Araha.4968s0008, Araha.5006s0027,
Araha.5052s0033, Araha.50753s0006, Araha.5102s0004, Araha.5106s0002, Araha.51168s0003, Araha.5150s0017, Araha.52607s0003, Araha.52989s0005, Araha.5318s0003, Araha.5318s0004, Araha.5344s0002, Araha.5354s0010, Araha.54171s0001, Araha.5497s0004, Araha.5506s0005, Araha.5575s0002, Araha.5599s0006, Araha.5618s0011, Araha.5635s0007, Araha.5635s0014, Araha.5635s0016, Araha.5714s0006, Araha.5777s0008, Araha.5811s0005, Araha.5855s0005,
Araha.58822s0003, Araha.5892s0002, Araha.5904s0001, Araha.6003s0005, Araha.6004s0004, Araha.6022s0002, Araha.6022s0010, Araha.6022s0020, Araha.6051s0001, Araha.6102s0006, Araha.6115s0001, Araha.6308s0002, Araha.6366s0011, Araha.64658s0001, Araha.64658s0002, Araha.6502s0003, Araha.6542s0009, Araha.6662s0004, Araha.6662s0005, Araha.6785s0001, Araha.6824s0009, Araha.7109s0015, Araha.7363s0009, Araha.7406s0006, Araha.7463s0002,
Araha.7463s0003, Araha.7513s0013, Araha.7551s0008, Araha.7575s0002, Araha.7743s0004, Araha.7767s0001, Araha.7767s0013, Araha.7767s0016, Araha.7784s0001, Araha.7828s0002, Araha.7837s0005, Araha.7837s0007, Araha.7888s0003, Araha.7900s0002, Araha.7900s0011, Araha.7904s0002, Araha.8092s0005, Araha.8106s0002, Araha.8229s0002, Araha.8237s0003, Araha.8372s0004, Araha.8380s0002, Araha.8488s0001, Araha.8534s0003, Araha.8604s0005,
Araha.8614s0005, Araha.8636s0004, Araha.8686s0001, Araha.8689s0023, Araha.8772s0002, Araha.8818s0008, Araha.8926s0001, Araha.9059s0002, Araha.9156s0001, Araha.9281s0004, Araha.9375s0006, Araha.9450s0003, Araha.9540s0001, Araha.9540s0002, Araha.9679s0004, Araha.9925s0013, Araha.9925s0014
